plastoquinol-9 biosynthesis I

Organism: Anacardium occidentale
Source: CashewCyc enzyme list, placed on PMN pathways by enzyme name (computationally predicted pathway/genome database)

Identifier: PWY-1581
Synonyms: plastoquinone biosynthesis I; plastoquinone-9 biosynthesis I; plastoquinol biosynthesis I
Pathway class: Plastoquinol Biosynthesis
Part of: superpathway of plastoquinol biosynthesis
Evidence in the reference record: computational, experimental
References: PMID 11959123, 20400515

Summary (from the reference record of this pathway):
Plastoquinone, like ubiquinone, is a benzoquinone electron carrier. Plastoquinone is a member of the photosynthetic electron transport chain and is also a cofactor involved in the desaturation of phytoene in the synthesis of carotenoid, a photosynthetic pigment. It is found in higher plants, cyanobacteria and red, brown and green algae. Plastoquinone was isolated originally in in 1946 from alfalfa, but was not identified at the time. It was rediscovered in 1959 and its structure described in the same year (see [PMID 7022156]). The pathway for the biosynthesis of plastoquinone in plants starts with 3-(4-hydroxyphenyl)pyruvate, which is converted to homogentisate. homogentisate is a branching point in the formation of plastoquinones and tocopherols. The committed step in plastoquinone biosynthesis is condensation of homogentisate and all-trans-nonaprenyl diphosphate, which is catalyzed by homogentisate solanyltransferase. A different enzyme (homogentisate phytyltransferase) catalyzes the condensation of homogentisate with phytyl diphosphate, the committed step for biosynthesis of tocopherols (see vitamin E biosynthesis (tocopherols)). There is some indication that the pathway for plastoquinone biosynthesis in cyanobacteria may be different than that of plants. Inactivation of the cyanobacterial MONOMER-13901, which catalyzes the conversion of 3-(4-hydroxyphenyl)pyruvate to homogentisate, while abolishing tocopherol biosynthesis, had no effect on the synthesis of plastoquinone [PMID 12123828]. This finding suggests that plastoquinone may be synthesized in cyanobacteria by a different pathway. However, such an alternative pathway has not been described.

Reactions in order:
1. 3-(4-hydroxyphenyl)pyruvate + dioxygen => CO2 + homogentisate (EC 1.13.11.27; 4-HYDROXYPHENYLPYRUVATE-DIOXYGENASE-RXN)
   enzyme: 4-hydroxyphenylpyruvate dioxygenase, encoded by Anaoc.0006s1204
2. all-trans-nonaprenyl diphosphate + homogentisate + H+ => 2-methyl-6-all-trans-nonaprenyl-1,4-benzoquinol + CO2 + diphosphate (EC 2.5.1.117; RXN-2761)
   enzyme: homogentisate solanyltransferase, encoded by Anaoc.1553s0001, Anaoc.0204s0001, Anaoc.1570s0001, Anaoc.0001s1721, Anaoc.0011s1104, Anaoc.0011s1107, Anaoc.0001s1724, Anaoc.0011s1105, Anaoc.0011s1113, Anaoc.0011s1111
3. S-adenosyl-L-methionine + 2-methyl-6-all-trans-nonaprenyl-1,4-benzoquinol => plastoquinol-9 + S-adenosyl-L-homocysteine + H+ (EC 2.1.1.295; RXN-2762)
   enzyme: 2-methyl-6-solanyl-1,4-benzoquinone methyltransferase, encoded by Anaoc.0845s0006, Anaoc.0004s0872, Anaoc.0900s0008, Anaoc.0004s0874, Anaoc.0004s0199, Anaoc.0004s0875

Genes (17): Anaoc.0006s1204, Anaoc.1553s0001, Anaoc.0204s0001, Anaoc.1570s0001, Anaoc.0001s1721, Anaoc.0011s1104, Anaoc.0011s1107, Anaoc.0001s1724, Anaoc.0011s1105, Anaoc.0011s1113, Anaoc.0011s1111, Anaoc.0845s0006, Anaoc.0004s0872, Anaoc.0900s0008, Anaoc.0004s0874, Anaoc.0004s0199, Anaoc.0004s0875
